PpGpp biosynthesis in Novilysobacter ciconiae

Class: Purine metabolism. Proteins placed by automatic annotation (unreviewed entries).

Sub-pathway: ppGpp from GDP
Step 1 of 1: guanosine-3',5'-bis(diphosphate) 3'-diphosphatase (EC 3.1.7.2). Genes: INQ41_03100 (A0A7S6UGU4)
  guanosine 3',5'-bis(diphosphate) + H2O = GDP + diphosphate + H(+) [RHEA:14253]
